# Thiamine metabolism - Pantoea eucrina
KEGG pathway per00730
Organism: Pantoea eucrina (Prokaryotes > Bacteria > Enterobacteria > Pantoea)
Projected from a reference pathway through KEGG orthologs, so not all of it need apply to this organism.
Class: Metabolism > Metabolism of cofactors and vitamins

## Thiamine biosynthesis, prokaryotes, AIR (+ DXP/glycine) => TMP/TPP (module M00895, partly present)
1) Sulfur-carrier protein => Adenylyl-[sulfur-carrier protein]. Reaction R07459. No gene is listed for this step.
2) Adenylyl-[sulfur-carrier protein] => Thiocarboxy-[sulfur-carrier protein]. [Enzyme]-S-sulfanylcysteine + Adenylyl-[sulfur-carrier protein] + Reduced acceptor <=> AMP + Thiocarboxy-[sulfur-carrier protein] + [Enzyme]-cysteine + Acceptor (R07461, EC 2.8.1.4). Catalysed by tRNA uracil 4-sulfurtransferase: thiI (LAC65_03750).
3) New starting compound: Glycine => Iminoglycine. Glycine + Oxygen <=> Iminoglycine + Hydrogen peroxide (R07463, EC 1.4.3.19). Catalysed by glycine oxidase: LAC65_17510.
4) 1-Deoxy-D-xylulose 5-phosphate + Iminoglycine + Thiocarboxy-[sulfur-carrier protein] => 2-[(2R,5Z)-2-Carboxy-4-methylthiazol-5(2H)-ylidene]ethyl phosphate. 1-Deoxy-D-xylulose 5-phosphate + Iminoglycine + Thiocarboxy-[sulfur-carrier protein] <=> 2-[(2R,5Z)-2-Carboxy-4-methylthiazol-5(2H)-ylidene]ethyl phosphate + Sulfur-carrier protein + 2 H2O (R10247, EC 2.8.1.10). Catalysed by thiazole synthase: LAC65_17500.
5) 2-[(2R,5Z)-2-Carboxy-4-methylthiazol-5(2H)-ylidene]ethyl phosphate => 2-(2-Carboxy-4-methylthiazol-5-yl)ethyl phosphate. Reaction R09977. No gene is listed for this step.
6) New starting compound: Aminoimidazole ribotide => 4-Amino-2-methyl-5-(phosphooxymethyl)pyrimidine. Aminoimidazole ribotide + S-Adenosyl-L-methionine <=> 4-Amino-2-methyl-5-(phosphooxymethyl)pyrimidine + 5'-Deoxyadenosine + L-Methionine + Formate + CO (R03472, EC 4.1.99.17). Catalysed by phosphomethylpyrimidine synthase: thiC (LAC65_00795).
7) 4-Amino-2-methyl-5-(phosphooxymethyl)pyrimidine => 4-Amino-5-hydroxymethyl-2-methylpyrimidine diphosphate. ATP + 4-Amino-2-methyl-5-(phosphooxymethyl)pyrimidine <=> ADP + 4-Amino-5-hydroxymethyl-2-methylpyrimidine diphosphate (R04509, EC 2.7.4.7). Catalysed by hydroxymethylpyrimidine/phosphomethylpyrimidine kinase: thiD (LAC65_10090).
8) 4-Amino-5-hydroxymethyl-2-methylpyrimidine diphosphate + 2-(2-Carboxy-4-methylthiazol-5-yl)ethyl phosphate => Thiamin monophosphate. 4-Amino-5-hydroxymethyl-2-methylpyrimidine diphosphate + 2-(2-Carboxy-4-methylthiazol-5-yl)ethyl phosphate <=> Thiamin monophosphate + Diphosphate + CO2 (R10712, EC 2.5.1.3). Catalysed by thiamine-phosphate pyrophosphorylase: thiE (LAC65_00790).
9) Thiamin monophosphate => Thiamin diphosphate. ATP + Thiamin monophosphate <=> ADP + Thiamin diphosphate (R00617, EC 2.7.4.16). Catalysed by thiamine-monophosphate kinase: thiL (LAC65_03720).

## Thiamine salvage pathway, HMP/HET => TMP (module M00899, partly present)
1) 5-(2-Hydroxyethyl)-4-methylthiazole => 4-Methyl-5-(2-phosphooxyethyl)thiazole. Reaction R04448. No gene is listed for this step.
2) New starting compound: 4-Amino-5-hydroxymethyl-2-methylpyrimidine => 4-Amino-2-methyl-5-(phosphooxymethyl)pyrimidine. ATP + 4-Amino-5-hydroxymethyl-2-methylpyrimidine <=> ADP + 4-Amino-2-methyl-5-(phosphooxymethyl)pyrimidine (R03471, EC 2.7.1.49). Catalysed by hydroxymethylpyrimidine/phosphomethylpyrimidine kinase: thiD.
3) 4-Amino-2-methyl-5-(phosphooxymethyl)pyrimidine => 4-Amino-5-hydroxymethyl-2-methylpyrimidine diphosphate. Reaction R04509 (thiD), as in step 7 of module M00895.
4) 4-Amino-5-hydroxymethyl-2-methylpyrimidine diphosphate + 4-Methyl-5-(2-phosphooxyethyl)thiazole => Thiamin monophosphate. 4-Amino-5-hydroxymethyl-2-methylpyrimidine diphosphate + 4-Methyl-5-(2-phosphooxyethyl)thiazole <=> Diphosphate + Thiamin monophosphate (R03223, EC 2.5.1.3). Catalysed by thiamine-phosphate pyrophosphorylase: thiE.

## Further reactions
* Thiamin monophosphate => Thiamine. Thiamin monophosphate + H2O <=> Thiamine + Orthophosphate (R02135, EC 3.1.3.1, 3.1.3.100). Catalysed by alkaline phosphatase: phoA (LAC65_08950); ribosome biogenesis GTPase / thiamine phosphate phosphatase: rsgA (LAC65_14200).
* Thiamin diphosphate => Thiamin monophosphate. Thiamin diphosphate + H2O <=> Thiamin monophosphate + Orthophosphate (R00615, EC 3.6.1.-). Catalysed by ribosome biogenesis GTPase / thiamine phosphate phosphatase: rsgA.
* Thiamin diphosphate => Thiamin triphosphate. Thiamin diphosphate + ADP <=> Thiamin triphosphate + AMP (R11319, EC 2.7.4.3). Catalysed by adenylate kinase: adk (LAC65_04030).
* Thiamine => Thiamin monophosphate. ATP + Thiamine <=> ADP + Thiamin monophosphate (R02134, EC 2.7.1.89). Catalysed by thiamine kinase: thiK (LAC65_06195).
* D-Glyceraldehyde 3-phosphate + Pyruvate => 1-Deoxy-D-xylulose 5-phosphate. Pyruvate + D-Glyceraldehyde 3-phosphate <=> 1-Deoxy-D-xylulose 5-phosphate + CO2 (R05636, EC 2.2.1.7). Catalysed by 1-deoxy-D-xylulose-5-phosphate synthase: dxs (LAC65_03735).
* [Enzyme]-cysteine + L-Cysteine => [Enzyme]-S-sulfanylcysteine. [Enzyme]-cysteine + L-Cysteine <=> [Enzyme]-S-sulfanylcysteine + L-Alanine (R07460, EC 2.8.1.7). Catalysed by cysteine desulfurase: LAC65_11920.
